Flagellar assembly - Kineothrix sedimenti
KEGG pathway ksi02040
Organism: Kineothrix sedimenti (Prokaryotes > Bacteria > Clostridia > Kineothrix)
Projected from a reference pathway through KEGG orthologs, so not all of it need apply to this organism.
Only part of this genome's gene assignments is listed here.
Class: Cellular Processes > Cell motility

Genes:
  flgB (V6984_10115): flagellar basal-body rod protein FlgB [K02387]
  flgC (V6984_10120): flagellar basal-body rod protein FlgC [K02388]
  flgK (V6984_03705): flagellar hook-associated protein 1 [K02396]
  flgK (V6984_03710): flagellar hook-associated protein 1 [K02396]
  flgL (V6984_03715): flagellar hook-associated protein 3 FlgL [K02397]
  flgM (V6984_03695): negative regulator of flagellin synthesis FlgM [K02398]
  flhA (V6984_10240): flagellar biosynthesis protein FlhA [K02400]
  flhB (V6984_10235): flagellar biosynthesis protein FlhB [K02401]
  fliE (V6984_10125): flagellar hook-basal body complex protein FliE [K02408]
  fliF (V6984_10130): flagellar M-ring protein FliF [K02409]
  fliG (V6984_10135): flagellar motor switch protein FliG [K02410]
  fliI (V6984_10145): flagellum-specific ATP synthase [K02412; EC 7.4.2.8]
  fliJ (V6984_10150): flagellar protein FliJ [K02413]
  fliM (V6984_10200): flagellar motor switch protein FliM [K02416]
  fliY (V6984_10205): flagellar motor switch protein FliN [K02417]
  fliP (V6984_10220): flagellar biosynthesis protein FliP [K02419]
  fliQ (V6984_10225): flagellar biosynthesis protein FliQ [K02420]
